D-alanine biosynthesis in Aequorivita ciconiae

Class: Amino-acid biosynthesis. Proteins placed by automatic annotation (unreviewed entries).

Sub-pathway: D-alanine from L-alanine
Step 1 of 1: alanine racemase (EC 5.1.1.1). Genes: alr (EI546_12255, A0A410G5H6)
  L-alanine = D-alanine [RHEA:20249]
